L-threonine degradation via oxydo-reductase pathway in Flagellimonas sediminis

Class: Amino-acid degradation. Proteins placed by automatic annotation (unreviewed entries).

Sub-pathway: glycine from L-threonine
Step 2 of 2: glycine C-acetyltransferase (EC 2.3.1.29). Genes: kbl (GTK07_01470, A0A6I5KX22)
  glycine + acetyl-CoA = (2S)-2-amino-3-oxobutanoate + CoA [RHEA:20736]
